Organism: Crystallibacter crystallopoietes. Proteins placed by automatic annotation (unreviewed entries).

Sub-pathway: protein N(6)-(lipoyl)lysine from octanoyl-[acyl-carrier-protein]
Step 1 of 2: lipoyl(octanoyl) transferase (EC 2.3.1.181). Genes: lipB (SAMN04489742_4385, A0A1H1GWT3)
  octanoyl-[ACP] + L-lysyl-[protein] = N(6)-octanoyl-L-lysyl-[protein] + holo-[ACP] + H(+) [RHEA:17665]
Step 2 of 2: lipoyl synthase (EC 2.8.1.8). Genes: lipA (SAMN04489742_4386, A0A1H1GXT0)
  [[Fe-S] cluster scaffold protein carrying a second [4Fe-4S](2+) cluster] + N(6)-octanoyl-L-lysyl-[protein] + 2 oxidized [2Fe-2S]-[ferredoxin] + 2 S-adenosyl-L-methionine + 4 H(+) = [[Fe-S] cluster scaffold protein] + N(6)-[(R)-dihydrolipoyl]-L-lysyl-[protein] + 4 Fe(3+) + 2 hydrogen sulfide + 2 5'-deoxyadenosine + 2 L-methionine + 2 reduced [2Fe-2S]-[ferredoxin] [RHEA:16585]

Pathway: protein lipoylation via endogenous pathway (protein modification) in Crystallibacter crystallopoietes.
